Pathway: Ribosome biogenesis in eukaryotes - Nocardiopsis exhalans
KEGG pathway nex03008
Organism: Nocardiopsis exhalans (Prokaryotes > Bacteria > Actinomycetota > Nocardiopsis)
Genes are placed on KEGG's reference pathway by orthology. The organism may not use every step.
Class: Genetic Information Processing > Translation

[Genes]
  rnc (NE857_07185): ribonuclease III [K03685; EC 3.1.26.3]
  orn (NE857_09935): oligoribonuclease [K13288; EC 3.1.-.-]
